Fatty acid beta-oxidation in Choanephora cucurbitarum

Class: Lipid metabolism. Proteins placed by automatic annotation (unreviewed entries).

Member: enoyl-CoA hydratase 2 (EC 4.2.1.119); (3R)-hydroxyacyl-CoA dehydrogenase (EC 1.1.1.n12). Genes: fox-2 (A0J61_08488, A0A1C7N2Y0)
  a (3R)-3-hydroxyacyl-CoA = a (2E)-enoyl-CoA + H2O [RHEA:26526]
  a (3R)-3-hydroxyacyl-CoA + NAD(+) = a 3-oxoacyl-CoA + NADH + H(+) [RHEA:32711]
Other members. Genes: Ech1 (A0J61_05931, A0A1C7NAM5)
